Pathway: Biosynthesis of type II polyketide products - Streptosporangium roseum
KEGG pathway sro01057
Organism: Streptosporangium roseum (Prokaryotes > Bacteria > Actinomycetota > Streptosporangium)
The steps and any description are KEGG's general ones. This genome's genes are matched to them by orthology.
Class: Metabolism > Metabolism of terpenoids and polyketides

## Reactions
* 6-Deoxydihydrokalafungin => Dihydrokalafungin. 6-Deoxydihydrokalafungin + Oxygen <=> Dihydrokalafungin + H2O (R06696). Catalysed by C-6 monooxygenase: Sros_4752.
* 7,9,12-Octaketide intermediate 3 => Octaketide bicyclic intermediate. 7,9,12-Octaketide intermediate 3 <=> Octaketide bicyclic intermediate + H2O (R09305, EC 4.-.-.-). Catalysed by cyclase: Sros_6284.
